One subsystem of EMBL GEMs Caballeronia glathei DSM 50014, a genome-scale metabolic model of Caballeronia glathei DSM 50014: 4 reactions and 7 genes.
The model file names no subsystems; reactions are grouped by the subsystem or pathway that their identifiers have in BiGG, VMH, KEGG or MetaCyc, so a group may be only a fragment of its pathway.

- L-2-Amino-3-oxobutanoate + CoA -> Acetyl-CoA + Glycine in the cytosol. Glycine C acetyltransferase  irreversible (EC 2.3.1.37), encoded by WP_035929313.1.
- L-Homoserine + NAD+ <-> L-Aspartate 4-semialdehyde + H+ + NADH in the cytosol. HSDx (EC 1.1.1.3), encoded by WP_035933466.1.
- L-Allo-threonine -> Acetaldehyde + Glycine in the cytosol. L-allo-Threonine Aldolase (EC 4.1.2.5), encoded by WP_035925249.1 or WP_035927111.1 or WP_035935146.1 or WP_035937799.1 or WP_035941040.1.
- L-Threonine -> Acetaldehyde + Glycine in the cytosol. Threonine aldolase (EC 4.1.2.5), encoded by WP_035925249.1 or WP_035927111.1 or WP_035935146.1 or WP_035937799.1 or WP_035941040.1.

Subsystem: Glycine, serine, alanine, and threonine metabolism